Fatty acid biosynthesis in Lactococcus protaetiae

Class: Lipid metabolism. Proteins placed by automatic annotation (unreviewed entries).

Member: beta-ketoacyl-[acyl-carrier-protein] synthase III (EC 2.3.1.180). Genes: fabH (FLP15_06735, A0A514Z8J4)
  malonyl-[ACP] + acetyl-CoA + H(+) = 3-oxobutanoyl-[ACP] + CO2 + CoA [RHEA:12080]
Member: beta-ketoacyl-[acyl-carrier-protein] synthase I (EC 2.3.1.41); beta-ketoacyl-[acyl-carrier-protein] synthase II (EC 2.3.1.179). Genes: fabF (FLP15_06755, A0A514Z8J3)
  a fatty acyl-[ACP] + malonyl-[ACP] + H(+) = a 3-oxoacyl-[ACP] + holo-[ACP] + CO2 [RHEA:22836]
  (9Z)-hexadecenoyl-[ACP] + malonyl-[ACP] + H(+) = 3-oxo-(11Z)-octadecenoyl-[ACP] + holo-[ACP] + CO2 [RHEA:55040]
Other members. Genes: FLP15_06760 (A0A514Z8J2), acpP (FLP15_06740, A0A514Z8J9)
